A KEGG organism pathway
Organism: Selaginella moellendorffii (Eukaryotes > Plants > other Vascular plants > Ferns)
Genes are placed on KEGG's reference pathway by orthology. The organism may not use every step.

[Reaction sequence 1]
1. L-Leucine <=> 4-Methyl-2-oxopentanoate. L-Leucine + 2-Oxoglutarate <=> 4-Methyl-2-oxopentanoate + L-Glutamate (R01090, EC 2.6.1.42). Catalysed by branched-chain amino acid aminotransferase: SELMODRAFT_124468, SELMODRAFT_168793, SELMODRAFT_185528, SELMODRAFT_75349.
2. 4-Methyl-2-oxopentanoate + Enzyme N6-(lipoyl)lysine => [Dihydrolipoyllysine-residue (2-methylpropanoyl)transferase] S-(3-methylbutanoyl)dihydrolipoyllysine. 4-Methyl-2-oxopentanoate + Thiamin diphosphate <=> 3-Methyl-1-hydroxybutyl-ThPP + CO2 (R07601, EC 1.2.4.4). Catalysed by 2-oxoisovalerate dehydrogenase E1 component subunit alpha: SELMODRAFT_150961, SELMODRAFT_169956; 2-oxoisovalerate dehydrogenase E1 component subunit beta: SELMODRAFT_100348, SELMODRAFT_118501. Then: 3-Methyl-1-hydroxybutyl-ThPP + Enzyme N6-(lipoyl)lysine <=> [Dihydrolipoyllysine-residue (2-methylpropanoyl)transferase] S-(3-methylbutanoyl)dihydrolipoyllysine + Thiamin diphosphate (R07602, EC 1.2.4.4). Catalysed by 2-oxoisovalerate dehydrogenase E1 component subunit alpha: SELMODRAFT_150961, SELMODRAFT_169956; 2-oxoisovalerate dehydrogenase E1 component subunit beta: SELMODRAFT_100348, SELMODRAFT_118501.
3. [Dihydrolipoyllysine-residue (2-methylpropanoyl)transferase] S-(3-methylbutanoyl)dihydrolipoyllysine => 3-Methylbutanoyl-CoA + Enzyme N6-(dihydrolipoyl)lysine. 3-Methylbutanoyl-CoA + Enzyme N6-(dihydrolipoyl)lysine <=> CoA + [Dihydrolipoyllysine-residue (2-methylpropanoyl)transferase] S-(3-methylbutanoyl)dihydrolipoyllysine (R04097, EC 2.3.1.168). Catalysed by 2-oxoisovalerate dehydrogenase E2 component (dihydrolipoyl transacylase): SELMODRAFT_82229, SELMODRAFT_85726.
4. Enzyme N6-(dihydrolipoyl)lysine => Enzyme N6-(lipoyl)lysine. Enzyme N6-(dihydrolipoyl)lysine + NAD+ <=> Enzyme N6-(lipoyl)lysine + NADH + H+ (R07618, EC 1.8.1.4). Catalysed by dihydrolipoyl dehydrogenase: SELMODRAFT_116004, SELMODRAFT_134914, SELMODRAFT_270051, SELMODRAFT_445122.
5. From the product of step 3: 3-Methylbutanoyl-CoA => 3-Methylcrotonyl-CoA. 3-Methylbutanoyl-CoA + FAD <=> 3-Methylcrotonyl-CoA + FADH2 (R04095, EC 1.3.8.4, 1.3.8.7). Catalysed by acyl-CoA dehydrogenase: SELMODRAFT_233033, SELMODRAFT_444204; isovaleryl-CoA dehydrogenase: SELMODRAFT_428295, SELMODRAFT_448534.
6. 3-Methylcrotonyl-CoA => 3-Methylglutaconyl-CoA. ATP + 3-Methylcrotonyl-CoA + HCO3- <=> ADP + Orthophosphate + 3-Methylglutaconyl-CoA (R04138, EC 6.4.1.4). Catalysed by 3-methylcrotonyl-CoA carboxylase alpha subunit: SELMODRAFT_171851, SELMODRAFT_411767, SELMODRAFT_411779, SELMODRAFT_411783, SELMODRAFT_77392; 3-methylcrotonyl-CoA carboxylase beta subunit: SELMODRAFT_182941, SELMODRAFT_267963.
7. 3-Methylglutaconyl-CoA <=> (S)-3-Hydroxy-3-methylglutaryl-CoA. (S)-3-Hydroxy-3-methylglutaryl-CoA <=> 3-Methylglutaconyl-CoA + H2O (R02085, EC 4.2.1.18). Catalysed by methylglutaconyl-CoA hydratase: SELMODRAFT_125455, SELMODRAFT_232742.
8. (S)-3-Hydroxy-3-methylglutaryl-CoA => Acetoacetate. (S)-3-Hydroxy-3-methylglutaryl-CoA <=> Acetyl-CoA + Acetoacetate (R01360, EC 4.1.3.4). Catalysed by hydroxymethylglutaryl-CoA lyase: SELMODRAFT_118899, SELMODRAFT_131779.

[Further reactions]
- 3-Methyl-2-oxobutanoic acid + Thiamin diphosphate => 2-Methyl-1-hydroxypropyl-ThPP. 3-Methyl-2-oxobutanoic acid + Thiamin diphosphate <=> 2-Methyl-1-hydroxypropyl-ThPP + CO2 (R07599, EC 1.2.4.4). Catalysed by 2-oxoisovalerate dehydrogenase E1 component subunit alpha: SELMODRAFT_150961, SELMODRAFT_169956; 2-oxoisovalerate dehydrogenase E1 component subunit beta: SELMODRAFT_100348, SELMODRAFT_118501.
- 2-Methyl-1-hydroxypropyl-ThPP + Enzyme N6-(lipoyl)lysine <=> [Dihydrolipoyllysine-residue (2-methylpropanoyl)transferase] S-(2-methylpropanoyl)dihydrolipoyllysine + Thiamin diphosphate (R07600, EC 1.2.4.4). Catalysed by 2-oxoisovalerate dehydrogenase E1 component subunit alpha: SELMODRAFT_150961, SELMODRAFT_169956; 2-oxoisovalerate dehydrogenase E1 component subunit beta: SELMODRAFT_100348, SELMODRAFT_118501.
- (S)-3-Methyl-2-oxopentanoic acid + Thiamin diphosphate => 2-Methyl-1-hydroxybutyl-ThPP. (S)-3-Methyl-2-oxopentanoic acid + Thiamin diphosphate <=> 2-Methyl-1-hydroxybutyl-ThPP + CO2 (R07603, EC 1.2.4.4). Catalysed by 2-oxoisovalerate dehydrogenase E1 component subunit alpha: SELMODRAFT_150961, SELMODRAFT_169956; 2-oxoisovalerate dehydrogenase E1 component subunit beta: SELMODRAFT_100348, SELMODRAFT_118501.
- Enzyme N6-(lipoyl)lysine + 2-Methyl-1-hydroxybutyl-ThPP => [Dihydrolipoyllysine-residue (2-methylpropanoyl)transferase] S-(2-methylbutanoyl)dihydrolipoyllysine + Thiamin diphosphate. 2-Methyl-1-hydroxybutyl-ThPP + Enzyme N6-(lipoyl)lysine <=> [Dihydrolipoyllysine-residue (2-methylpropanoyl)transferase] S-(2-methylbutanoyl)dihydrolipoyllysine + Thiamin diphosphate (R07604, EC 1.2.4.4). Catalysed by 2-oxoisovalerate dehydrogenase E1 component subunit alpha: SELMODRAFT_150961, SELMODRAFT_169956; 2-oxoisovalerate dehydrogenase E1 component subunit beta: SELMODRAFT_100348, SELMODRAFT_118501.
- [Dihydrolipoyllysine-residue (2-methylpropanoyl)transferase] S-(2-methylbutanoyl)dihydrolipoyllysine => (S)-2-Methylbutanoyl-CoA + Enzyme N6-(dihydrolipoyl)lysine. (S)-2-Methylbutanoyl-CoA + Enzyme N6-(dihydrolipoyl)lysine <=> CoA + [Dihydrolipoyllysine-residue (2-methylpropanoyl)transferase] S-(2-methylbutanoyl)dihydrolipoyllysine (R03174, EC 2.3.1.168). Catalysed by 2-oxoisovalerate dehydrogenase E2 component (dihydrolipoyl transacylase): SELMODRAFT_82229, SELMODRAFT_85726.
- (S)-2-Methylbutanoyl-CoA => 2-Methylbut-2-enoyl-CoA. (S)-2-Methylbutanoyl-CoA + Acceptor <=> 2-Methylbut-2-enoyl-CoA + Reduced acceptor (R03172, EC 1.3.8.7). Catalysed by acyl-CoA dehydrogenase: SELMODRAFT_233033, SELMODRAFT_444204.
- 2-Methylbut-2-enoyl-CoA => (2S,3S)-3-Hydroxy-2-methylbutanoyl-CoA. (2S,3S)-3-Hydroxy-2-methylbutanoyl-CoA <=> 2-Methylbut-2-enoyl-CoA + H2O (R04204, EC 4.2.1.17). Catalysed by enoyl-CoA hydratase: SELMODRAFT_270403.
- 2-Methylacetoacetyl-CoA => Propanoyl-CoA + Acetyl-CoA. Propanoyl-CoA + Acetyl-CoA <=> CoA + 2-Methylacetoacetyl-CoA (R00927, EC 2.3.1.16). Catalysed by acetyl-CoA acyltransferase 1: SELMODRAFT_101898, SELMODRAFT_236388, SELMODRAFT_447769, SELMODRAFT_450889.
- Acetyl-CoA <=> Acetoacetyl-CoA. 2 Acetyl-CoA <=> CoA + Acetoacetyl-CoA (R00238, EC 2.3.1.16, 2.3.1.9). Catalysed by acetyl-CoA C-acetyltransferase: SELMODRAFT_100946, SELMODRAFT_138839, SELMODRAFT_146037, SELMODRAFT_173909, SELMODRAFT_234869; acetyl-CoA acyltransferase 1: SELMODRAFT_101898, SELMODRAFT_236388, SELMODRAFT_447769, SELMODRAFT_450889.
- Acetyl-CoA + Acetoacetyl-CoA => (S)-3-Hydroxy-3-methylglutaryl-CoA. (S)-3-Hydroxy-3-methylglutaryl-CoA + CoA <=> Acetyl-CoA + H2O + Acetoacetyl-CoA (R01978, EC 2.3.3.10). Catalysed by hydroxymethylglutaryl-CoA synthase: SELMODRAFT_121372, SELMODRAFT_123543, SELMODRAFT_179152, SELMODRAFT_228892.
- [Dihydrolipoyllysine-residue (2-methylpropanoyl)transferase] S-(2-methylpropanoyl)dihydrolipoyllysine => 2-Methylpropanoyl-CoA + Enzyme N6-(dihydrolipoyl)lysine. 2-Methylpropanoyl-CoA + Enzyme N6-(dihydrolipoyl)lysine <=> CoA + [Dihydrolipoyllysine-residue (2-methylpropanoyl)transferase] S-(2-methylpropanoyl)dihydrolipoyllysine (R02662, EC 2.3.1.168). Catalysed by 2-oxoisovalerate dehydrogenase E2 component (dihydrolipoyl transacylase): SELMODRAFT_82229, SELMODRAFT_85726.
- 2-Methylpropanoyl-CoA => 2-Methylprop-2-enoyl-CoA. 2-Methylpropanoyl-CoA + Acceptor <=> 2-Methylprop-2-enoyl-CoA + Reduced acceptor (R02661, EC 1.3.8.7, 1.3.99.-). Catalysed by acyl-CoA dehydrogenase: SELMODRAFT_233033, SELMODRAFT_444204; isobutyryl-CoA dehydrogenase: SELMODRAFT_164182, SELMODRAFT_87543.
- 2-Methylprop-2-enoyl-CoA => (S)-3-Hydroxyisobutyryl-CoA. 2-Methylprop-2-enoyl-CoA + H2O <=> (S)-3-Hydroxyisobutyryl-CoA (R04224, EC 4.2.1.17). Catalysed by enoyl-CoA hydratase: SELMODRAFT_270403.
- (S)-3-Hydroxyisobutyryl-CoA => (S)-3-Hydroxyisobutyrate. (S)-3-Hydroxyisobutyryl-CoA + H2O <=> CoA + (S)-3-Hydroxyisobutyrate (R05064, EC 3.1.2.4). Catalysed by 3-hydroxyisobutyryl-CoA hydrolase: SELMODRAFT_116261, SELMODRAFT_120298, SELMODRAFT_138809, SELMODRAFT_148584, SELMODRAFT_413062, SELMODRAFT_413420, SELMODRAFT_86180, SELMODRAFT_96713.
- (S)-3-Hydroxyisobutyrate <=> (S)-Methylmalonate semialdehyde. (S)-3-Hydroxyisobutyrate + NAD+ <=> (S)-Methylmalonate semialdehyde + NADH + H+ (R05066, EC 1.1.1.31). Catalysed by 3-hydroxyisobutyrate dehydrogenase: SELMODRAFT_137525, SELMODRAFT_426559.
- (S)-Methylmalonate semialdehyde => Methylmalonate. (S)-Methylmalonate semialdehyde + NAD+ + H2O <=> Methylmalonate + NADH + H+ (R03869, EC 1.2.1.3). Catalysed by aldehyde dehydrogenase (NAD+): SELMODRAFT_164447, SELMODRAFT_168397, SELMODRAFT_180171, SELMODRAFT_227647, SELMODRAFT_231526, SELMODRAFT_233128, SELMODRAFT_234195, SELMODRAFT_266598, SELMODRAFT_268146, SELMODRAFT_271300, SELMODRAFT_446800; aldehyde dehydrogenase family 7 member A1: SELMODRAFT_164276, SELMODRAFT_230941.
- Methylmalonate => (R)-Methylmalonyl-CoA. Methylmalonate + CoA + ATP <=> (R)-Methylmalonyl-CoA + AMP + Diphosphate (R03383, EC 6.2.1.-). Catalysed by malonyl-CoA/methylmalonyl-CoA synthetase: SELMODRAFT_131422, SELMODRAFT_177598.
- 3-Methylcrotonyl-CoA <=> 3-Hydroxyisovaleryl-CoA. 3-Hydroxyisovaleryl-CoA <=> 3-Methylcrotonyl-CoA + H2O (R04137, EC 4.2.1.17). Catalysed by enoyl-CoA hydratase: SELMODRAFT_270403.
- L-Valine <=> 3-Methyl-2-oxobutanoic acid. L-Valine + 2-Oxoglutarate <=> 3-Methyl-2-oxobutanoic acid + L-Glutamate (R01214, EC 2.6.1.42). Catalysed by branched-chain amino acid aminotransferase: SELMODRAFT_124468, SELMODRAFT_168793, SELMODRAFT_185528, SELMODRAFT_75349.
- (R)-3-Amino-2-methylpropanoate <=> 2-Methyl-3-oxopropanoate. (R)-3-Amino-2-methylpropanoate + Pyruvate <=> 2-Methyl-3-oxopropanoate + L-Alanine (R02050, EC 2.6.1.40). Catalysed by alanine-glyoxylate transaminase / (R)-3-amino-2-methylpropionate-pyruvate transaminase: SELMODRAFT_143081, SELMODRAFT_235068.
- 2-Methyl-3-oxopropanoate => Propanoyl-CoA. 2-Methyl-3-oxopropanoate + CoA + NAD+ <=> Propanoyl-CoA + CO2 + NADH + H+ (R00922, EC 1.2.1.27). Catalysed by malonate-semialdehyde dehydrogenase (acetylating) / methylmalonate-semialdehyde dehydrogenase: SELMODRAFT_163480, SELMODRAFT_270689, SELMODRAFT_407088.
- L-Isoleucine <=> (S)-3-Methyl-2-oxopentanoic acid. L-Isoleucine + 2-Oxoglutarate <=> (S)-3-Methyl-2-oxopentanoic acid + L-Glutamate (R02199, EC 2.6.1.42). Catalysed by branched-chain amino acid aminotransferase: SELMODRAFT_124468, SELMODRAFT_168793, SELMODRAFT_185528, SELMODRAFT_75349.

This pathway is Valine, leucine and isoleucine degradation - Selaginella moellendorffii.
KEGG pathway smo00280
Class: Metabolism > Amino acid metabolism

[Modules complete in this genome]
- Leucine degradation, leucine => acetoacetate + acetyl-CoA (M00036)
